Organism: Avicennia marina
Source: MapMan bin assignment (PLAZA 5.0)

Genes assigned to this bin (2):
- MSTRG.4169
- MSTRG.9861

MapMan bin: RNA processing > pre-mRNA splicing > spliceosome-associated non-snRNP MOS4-associated complex (MAC) > core components > component MAC3
Identifier: 16.2.5.1.4
Parent bin: RNA processing > pre-mRNA splicing > spliceosome-associated non-snRNP MOS4-associated complex (MAC) > core components
